One subsystem of SRR22360832_bin.23 (ParkinsonLab/Chicken_microbiome), a genome-scale metabolic model of Candidatus Scatosoma pullistercoris: 25 reactions and 4 genes.

1. D-glucose-6-phosphate aldose-ketose-isomerase, EC 5.3.1.9
   D-glucose-6-phosphate <=> D-fructose-6-phosphate  (cytosol)
   Genes: k141_138157_22_1155
   KEGG R00771; MetaNetX MNXR106678

2. ATP:D-fructose-6-phosphate 1-phosphotransferase, EC 2.7.1.11
   ATP + D-fructose-6-phosphate => H+ + ADP + D-fructose-1,6-bisphosphate  (cytosol)
   Genes: k141_217473_261_1322
   KEGG R00756; MetaNetX MNXR106666

3. D-fructose-1,6-bisphosphate D-glyceraldehyde-3-phosphate-lyase (glycerone-phosphate-forming), EC 4.1.2.13, 4.1.2.7
   D-fructose-1,6-bisphosphate <=> Glycerone-phosphate + Glyceraldehyde3-phosphate  (cytosol)
   Genes: k141_59116_3501_4433
   KEGG R01068; MetaNetX MNXR99459

4. D-glyceraldehyde-3-phosphate aldose-ketose-isomerase, EC 5.3.1.1
   Glyceraldehyde3-phosphate <=> Glycerone-phosphate  (cytosol)
   Genes: k141_142781_1928_1191
   KEGG R01015; MetaNetX MNXR104918

5. Sedoheptulose 1,7-bisphosphate D-glyceraldehyde-3-phosphate-lyase, EC 4.1.2.13, 4.1.2.7
   Sedoheptulose 1,7-bisphosphate <=> Glycerone-phosphate + D-Erythrose4-phosphate  (cytosol)
   Genes: k141_59116_3501_4433
   KEGG R01829; MetaNetX MNXR99461

6. D-Fructose 1-phosphate D-glyceraldehyde-3-phosphate-lyase, EC 4.1.2.13, 4.1.2.7
   D-fructose-1-phosphate <=> Glycerone-phosphate + D-Glyceraldehyde  (cytosol)
   Genes: k141_59116_3501_4433
   KEGG R02568; MetaNetX MNXR99460

7. beta-D-fructose-1,6-bisphosphate D-glyceraldehyde-3-phosphate-lyase (glycerone-phosphate-forming), EC 4.1.2.13, 4.1.2.7
   1,6-di-O-phosphonato-beta-D-fructofuranose <=> Glycerone-phosphate + Glyceraldehyde3-phosphate  (cytosol)
   Genes: k141_59116_3501_4433

8. CTP:D-fructose-6-phosphate 1-phosphotransferase, EC 2.7.1.11
   D-fructose-6-phosphate + CTP => H+ + CDP + D-fructose-1,6-bisphosphate  (cytosol)
   Genes: k141_217473_261_1322
   KEGG R00767; MetaNetX MNXR106674

9. UTP:D-fructose-6-phosphate 1-phosphotransferase, EC 2.7.1.11
   UTP + D-fructose-6-phosphate => H+ + UDP + D-fructose-1,6-bisphosphate  (cytosol)
   Genes: k141_217473_261_1322
   KEGG R00769; MetaNetX MNXR106676

10. ITP:D-fructose-6-phosphate 1-phosphotransferase, EC 2.7.1.11
   ITP + D-fructose-6-phosphate => H+ + D-fructose-1,6-bisphosphate + IDP  (cytosol)
   Genes: k141_217473_261_1322
   KEGG R00770; MetaNetX MNXR106677

11. beta-D-Glucose 6-phosphate ketol-isomerase, EC 5.3.1.9
   beta-D-Glucose 6-phosphate <=> D-fructose-6-phosphate  (cytosol)
   Genes: k141_138157_22_1155

12. ATP:Sedoheptulose 7-phosphate 1-phosphotransferase, EC 2.7.1.11
   ATP + Sedoheptulose7-phosphate => H+ + ADP + Sedoheptulose 1,7-bisphosphate  (cytosol)
   Genes: k141_217473_261_1322
   KEGG R01843; MetaNetX MNXR102510

13. CTP:Sedoheptulose 7-phosphate 1-phosphotransferase, EC 2.7.1.11
   CTP + Sedoheptulose7-phosphate => H+ + CDP + Sedoheptulose 1,7-bisphosphate  (cytosol)
   Genes: k141_217473_261_1322

14. UTP:Sedoheptulose 7-phosphate 1-phosphotransferase, EC 2.7.1.11
   UTP + Sedoheptulose7-phosphate => H+ + UDP + Sedoheptulose 1,7-bisphosphate  (cytosol)
   Genes: k141_217473_261_1322

15. ITP:Sedoheptulose 7-phosphate 1-phosphotransferase, EC 2.7.1.11
   ITP + Sedoheptulose7-phosphate => H+ + IDP + Sedoheptulose 1,7-bisphosphate  (cytosol)
   Genes: k141_217473_261_1322

16. alpha-D-Glucose 6-phosphate ketol-isomerase, EC 5.3.1.9
   D-glucose-6-phosphate <=> beta-D-Glucose 6-phosphate  (cytosol)
   Genes: k141_138157_22_1155

17. ATP:D-tagatose-6-phosphate 1-phosphotransferase, EC 2.7.1.11
   ATP + D-Tagatose 6-phosphate => H+ + ADP + D-Tagatose 1,6-biphosphate  (cytosol)
   Genes: k141_217473_261_1322
   KEGG R03236; MetaNetX MNXR102509

18. CTP:D-Tagatose 6-phosphate 1-phosphotransferase, EC 2.7.1.11
   CTP + D-Tagatose 6-phosphate => H+ + CDP + D-Tagatose 1,6-biphosphate  (cytosol)
   Genes: k141_217473_261_1322
   KEGG R03237; MetaNetX MNXR108039

19. UTP:D-Tagatose 6-phosphate 1-phosphotransferase, EC 2.7.1.11
   UTP + D-Tagatose 6-phosphate => H+ + UDP + D-Tagatose 1,6-biphosphate  (cytosol)
   Genes: k141_217473_261_1322
   KEGG R03238; MetaNetX MNXR108040

20. ITP:D-Tagatose 6-phosphate 1-phosphotransferase, EC 2.7.1.11
   ITP + D-Tagatose 6-phosphate => H+ + IDP + D-Tagatose 1,6-biphosphate  (cytosol)
   Genes: k141_217473_261_1322
   KEGG R03239; MetaNetX MNXR108041

21. alpha-D-Glucose 6-phosphate ketol-isomerase, EC 5.3.1.9
   6-O-phosphonato-alpha-D-glucopyranose <=> 6-O-phosphonato-beta-D-fructofuranose  (cytosol)
   Genes: k141_138157_22_1155

22. CTP:D-fructose-6-phosphate 1-phosphotransferase, EC 2.7.1.11
   CTP + 6-O-phosphonato-beta-D-fructofuranose => H+ + CDP + 1,6-di-O-phosphonato-beta-D-fructofuranose  (cytosol)
   Genes: k141_217473_261_1322

23. UTP:D-fructose-6-phosphate 1-phosphotransferase, EC 2.7.1.11
   UTP + 6-O-phosphonato-beta-D-fructofuranose => H+ + UDP + 1,6-di-O-phosphonato-beta-D-fructofuranose  (cytosol)
   Genes: k141_217473_261_1322

24. ITP:D-fructose-6-phosphate 1-phosphotransferase, EC 2.7.1.11
   ITP + 6-O-phosphonato-beta-D-fructofuranose => H+ + IDP + 1,6-di-O-phosphonato-beta-D-fructofuranose  (cytosol)
   Genes: k141_217473_261_1322

25. ATP:D-fructose-6-phosphate 1-phosphotransferase, EC 2.7.1.11
   ATP + 6-O-phosphonato-beta-D-fructofuranose => H+ + ADP + 1,6-di-O-phosphonato-beta-D-fructofuranose  (cytosol)
   Genes: k141_217473_261_1322

Subsystem: glycolysis I (from glucose 6-phosphate)